Base excision repair - Malaciobacter pacificus
KEGG pathway apai03410
Organism: Malaciobacter pacificus (Prokaryotes > Bacteria > Campylobacterota > Malaciobacter)
Genes are placed on KEGG's reference pathway by orthology. The organism may not use every step.
Class: Genetic Information Processing > Replication and repair

[Genes]
- nth (APAC_0699): endonuclease III [K10773; EC 3.2.2.-, 4.2.99.18]
- ung (APAC_2568): uracil-DNA glycosylase, family 1 [K03648; EC 3.2.2.27]
- APAC_0811: uracil-DNA glycosylase, family 4 [K21929; EC 3.2.2.27]
- xth (APAC_0881): exodeoxyribonuclease III (exonuclease III) [K01142; EC 3.1.11.2]
- nfo (APAC_2486): endonuclease IV [K01151; EC 3.1.21.2]
- recJ (APAC_2524): single-stranded DNA-specific exonuclease [K07462; EC 3.1.-.-]
- ligA (APAC_1588): DNA ligase, NAD-dependent [K01972; EC 6.5.1.2]
